A KEGG organism pathway
Organism: Crocosphaera subtropica (Prokaryotes > Bacteria > Cyanobacteriota > Crocosphaera)
Derived from the reference map by orthology, which does not show that the pathway is active here.

Reaction sequence 1
1. Acetyl-CoA <=> Acetyl phosphate. Acetyl-CoA + Orthophosphate <=> CoA + Acetyl phosphate (R00230, EC 2.3.1.8). Catalysed by phosphate acetyltransferase: pta (cce_3096).
2. Acetyl phosphate <=> Acetate. ATP + Acetate <=> ADP + Acetyl phosphate (R00315, EC 2.7.2.1). Catalysed by acetate kinase: ackA1 (cce_0800), ackA2 (cce_5183).

Reaction sequence 2 (genes listed for only part of it)
1. Acetyl-CoA => Pyruvate. 2 Reduced ferredoxin + Acetyl-CoA + CO2 + 2 H+ <=> 2 Oxidized ferredoxin + Pyruvate + CoA (R01196, EC 1.2.7.1). Catalysed by pyruvate-ferredoxin/flavodoxin oxidoreductase: nifJ (cce_0953). Alternatively: Pyruvate + CoA + Oxidized flavodoxin <=> Acetyl-CoA + CO2 + Reduced flavodoxin (R10866, EC 1.2.8.1). Catalysed by pyruvate-ferredoxin/flavodoxin oxidoreductase: nifJ.
2. Pyruvate => Phosphoenolpyruvate. ATP + Pyruvate + H2O <=> AMP + Phosphoenolpyruvate + Orthophosphate (R00199, EC 2.7.9.2). Catalysed by pyruvate, water dikinase: cce_2775, ppsA (cce_4692).
3. Phosphoenolpyruvate => Oxaloacetate. Orthophosphate + Oxaloacetate <=> H2O + Phosphoenolpyruvate + CO2 (R00345, EC 4.1.1.31). Catalysed by phosphoenolpyruvate carboxylase: ppc (cce_3822).
4. Oxaloacetate => (S)-Malate. (S)-Malate + NAD+ <=> Oxaloacetate + NADH + H+ (R00342, EC 1.1.1.37). Catalysed by malate dehydrogenase: mdh (cce_1850).
5. (S)-Malate <=> Fumarate. (S)-Malate <=> Fumarate + H2O (R01082, EC 4.2.1.2). Catalysed by fumarate hydratase, class II: fumC (cce_0396).
6. Fumarate <=> Succinate. Quinone + Succinate <=> Hydroquinone + Fumarate (R02164, EC 1.3.5.1). Catalysed by succinate dehydrogenase flavoprotein subunit: sdhA (cce_0663); succinate dehydrogenase iron-sulfur subunit: sdhB (cce_3244); succinate dehydrogenase cytochrome b subunit: cce_3228.
7. Succinate => Succinyl-CoA. ATP + Succinate + CoA <=> ADP + Orthophosphate + Succinyl-CoA (R00405, EC 6.2.1.5). Catalysed by succinyl-CoA synthetase alpha subunit: sucD (cce_2358); succinyl-CoA synthetase beta subunit: sucC (cce_2357).
8. Succinyl-CoA => 2-Oxoglutarate. Reaction R01197. No gene is listed for this step.
9. 2-Oxoglutarate => Isocitrate. Isocitrate + NADP+ <=> 2-Oxoglutarate + CO2 + NADPH + H+ (R00267, EC 1.1.1.42). Catalysed by isocitrate dehydrogenase: icd (cce_3202).
10. Isocitrate => cis-Aconitate. Isocitrate <=> cis-Aconitate + H2O (R01900, EC 4.2.1.3). Catalysed by aconitate hydratase 2 / 2-methylisocitrate dehydratase: acnB (cce_3280).
11. cis-Aconitate => Citrate. Citrate <=> cis-Aconitate + H2O (R01325, EC 4.2.1.3). Catalysed by aconitate hydratase 2 / 2-methylisocitrate dehydratase: acnB.
12. Citrate => (3S)-Citryl-CoA. Reaction R01322. No gene is listed for this step.
13. (3S)-Citryl-CoA => Oxaloacetate + Acetyl-CoA. Reaction R00354. No gene is listed for this step.

Further reactions
Acetyl-CoA => Malonyl-CoA. ATP + Acetyl-CoA + HCO3- <=> ADP + Orthophosphate + Malonyl-CoA (R00742, EC 6.4.1.2). Catalysed by acetyl-CoA carboxylase, biotin carboxylase subunit: accC (cce_3275); acetyl-CoA carboxylase carboxyl transferase subunit alpha: accA (cce_3933); acetyl-CoA carboxylase carboxyl transferase subunit beta: accD (cce_2082); acetyl-CoA carboxylase biotin carboxyl carrier protein: accB (cce_2121).
10-Formyltetrahydrofolate => 5,10-Methenyltetrahydrofolate. 5,10-Methenyltetrahydrofolate + H2O <=> 10-Formyltetrahydrofolate + H+ (R01655, EC 3.5.4.9). Catalysed by methylenetetrahydrofolate dehydrogenase (NADP+) / methenyltetrahydrofolate cyclohydrolase: folD (cce_0811).
5,10-Methenyltetrahydrofolate => 5,10-Methylenetetrahydrofolate. 5,10-Methylenetetrahydrofolate + NADP+ <=> 5,10-Methenyltetrahydrofolate + NADPH (R01220, EC 1.5.1.5). Catalysed by methylenetetrahydrofolate dehydrogenase (NADP+) / methenyltetrahydrofolate cyclohydrolase: folD.
5,10-Methylenetetrahydrofolate => 5-Methyltetrahydrofolate. 5-Methyltetrahydrofolate + NAD+ <=> 5,10-Methylenetetrahydrofolate + NADH + H+ (R07168, EC 1.5.1.54). Catalysed by methylenetetrahydrofolate reductase (NADH): cce_3533.
Acetate => Acetyl-CoA. ATP + Acetate + CoA <=> AMP + Diphosphate + Acetyl-CoA (R00235, EC 6.2.1.1). Catalysed by acetyl-CoA synthetase: acs (cce_2016).

Name of this pathway: Carbon fixation pathways in prokaryotes - Crocosphaera subtropica
KEGG pathway cyt00720
Class: Metabolism > Energy metabolism

Modules complete in this genome
Phosphate acetyltransferase-acetate kinase pathway, acetyl-CoA => acetate (M00579)
